Fatty acid beta-oxidation in Yersinia ruckeri

Class: Lipid metabolism. Proteins placed by automatic annotation (unreviewed entries).

Member: enoyl-CoA hydratase (EC 4.2.1.17); 3-hydroxyacyl-CoA dehydrogenase (EC 1.1.1.35); 3-hydroxybutyryl-CoA epimerase (EC 5.1.2.3). Genes: fadJ (NCTC10476_03184, A0A0A8VK01)
  a (3S)-3-hydroxyacyl-CoA = a (2E)-enoyl-CoA + H2O [RHEA:16105]
  a (3S)-3-hydroxyacyl-CoA + NAD(+) = a 3-oxoacyl-CoA + NADH + H(+) [RHEA:22432]
  a 4-saturated-(3S)-3-hydroxyacyl-CoA = a (3E)-enoyl-CoA + H2O [RHEA:20724]
  (3S)-3-hydroxybutanoyl-CoA = (3R)-3-hydroxybutanoyl-CoA [RHEA:21760]
Member: enoyl-CoA hydratase (EC 4.2.1.17); 3-hydroxyacyl-CoA dehydrogenase (EC 1.1.1.35); 3-hydroxybutyryl-CoA epimerase (EC 5.1.2.3); Delta(3)-Delta(2)-enoyl-CoA isomerase (EC 5.3.3.8). Genes: fadB (NCTC10476_02366, A0A085U6N5)
  a (3S)-3-hydroxyacyl-CoA = a (2E)-enoyl-CoA + H2O [RHEA:16105]
  a (3S)-3-hydroxyacyl-CoA + NAD(+) = a 3-oxoacyl-CoA + NADH + H(+) [RHEA:22432]
  a 4-saturated-(3S)-3-hydroxyacyl-CoA = a (3E)-enoyl-CoA + H2O [RHEA:20724]
  (3S)-3-hydroxybutanoyl-CoA = (3R)-3-hydroxybutanoyl-CoA [RHEA:21760]
  a (3E)-enoyl-CoA = a 4-saturated (2E)-enoyl-CoA [RHEA:45228]
  a (3Z)-enoyl-CoA = a 4-saturated (2E)-enoyl-CoA [RHEA:45900]
Member: long-chain-acyl-CoA dehydrogenase (EC 1.3.8.8); medium-chain acyl-CoA dehydrogenase (EC 1.3.8.7). Genes: fadE (NCTC10476_01253, A0A380QMT7)
  a long-chain 2,3-saturated fatty acyl-CoA + oxidized [electron-transfer flavoprotein] + H(+) = a long-chain (2E)-enoyl-CoA + reduced [electron-transfer flavoprotein] [RHEA:17721]
  a medium-chain 2,3-saturated fatty acyl-CoA + oxidized [electron-transfer flavoprotein] + H(+) = a medium-chain (2E)-enoyl-CoA + reduced [electron-transfer flavoprotein] [RHEA:14477]
Member: acetyl-CoA C-acyltransferase (EC 2.3.1.16). Genes: fadI (NCTC10476_03183, A0A085U2H0), fadA (NCTC10476_02365, A0A085U6N4)
  an acyl-CoA + acetyl-CoA = a 3-oxoacyl-CoA + CoA [RHEA:21564]
